One subsystem of Gut microbiome atlas model msp_0572, a genome-scale metabolic model of Lachnospira sp. 2789STDY5834967 / Clostridiales bacterium KLE1615 & 41 12 two minus (metagenomic species pangenome msp_0572): 5 reactions.
The model file names no subsystems; reactions are grouped by the subsystem or pathway that their identifiers have in BiGG, VMH, KEGG or MetaCyc, so a group may be only a fragment of its pathway.

- L-Lysine <-> L-beta-Lysine in the cytosol. L-Lysine 2,3-aminomutase (EC 5.4.3.2), no gene assigned.
- L-Lysine + H+ -> CO2 + Cadaverine in the cytosol. L-Lysine carboxy-lyase (EC 4.1.1.18), no gene assigned.
- Glycine + 4-Trimethylammoniobutanal <-> 3-Hydroxy-N6,N6,N6-trimethyl-L-lysine in the cytosol. 5,10-Methylenetetrahydrofolate:glycine hydroxymethyltransferase (EC 2.1.2.1, 4.1.2.-), no gene assigned.
- 2-Oxoglutarate + N6-Acetyl-L-lysine <-> L-Glutamate + 2-Oxo-6-acetamidocaproate in the cytosol. N6-Acetyl-L-lysine:2-oxoglutarate aminotransferase (EC 2.6.1.39, 2.6.1.65, 2.6.1.-), no gene assigned.
- D-Lysine + 2-Oxo acid <-> H+ + 2-Oxo-6-aminocaproate + D-Amino acid in the cytosol. D-Lysine:2-oxocarboxylate aminotransferase (EC 2.6.1.21), no gene assigned.

Subsystem: Lysine degradation